Organism: Flavobacterium fontis. Proteins placed by automatic annotation (unreviewed entries).

Sub-pathway: lipid IV(A) from (3R)-3-hydroxytetradecanoyl-[acyl-carrier-protein] and UDP-N-acetyl-alpha-D-glucosamine
Step 2 of 6: UDP-3-O-acyl-N-acetylglucosamine deacetylase (EC 3.5.1.108); 3-hydroxyacyl-[acyl-carrier-protein] dehydratase (EC 4.2.1.59). Genes: fabZ (SAMN05444377_104120, A0A1M4ZBX9)
  a UDP-3-O-[(3R)-3-hydroxyacyl]-N-acetyl-alpha-D-glucosamine + H2O = a UDP-3-O-[(3R)-3-hydroxyacyl]-alpha-D-glucosamine + acetate [RHEA:67816]
  a (3R)-hydroxyacyl-[ACP] = a (2E)-enoyl-[ACP] + H2O [RHEA:13097]
Step 6 of 6: tetraacyldisaccharide 4'-kinase (EC 2.7.1.130). Genes: lpxK (SAMN05444377_11085, A0A1M5C3F4)
  a lipid A disaccharide + ATP = a lipid IVA + ADP + H(+) [RHEA:67840]

Pathway: lipid IV(A) biosynthesis (glycolipid biosynthesis) in Flavobacterium fontis.
